Organism: Trachipleistophora hominis. Proteins placed by automatic annotation (unreviewed entries).

Sub-pathway: dUMP from dCTP (dUTP route)
Step 2 of 2: dUTP diphosphatase (EC 3.6.1.23). Genes: THOM_2102 (L7JU05), THOM_0894 (L7JXD8)
  dUTP + H2O = dUMP + diphosphate + H(+) [RHEA:10248]

Pathway: dUMP biosynthesis (pyrimidine metabolism) in Trachipleistophora hominis.
